RNA processing > mRNA sequestration > mRNA-binding regulatory factor (UBP1)
Cenchrus purpureus, MapMan bin assignment (PLAZA 5.0)

Identifier: 16.8.3
Parent bin: RNA processing > mRNA sequestration

Genes assigned to this bin (5):
GWHGAORA000941, GWHGAORA000953, GWHGAORA005203, GWHGAORA036962, GWHGAORA043346
